Lipoprotein biosynthesis (N-acyl transfer) in Streptomyces finlayi

Class: Protein modification. Proteins placed by automatic annotation (unreviewed entries).

Member: apolipoprotein N-acyltransferase (EC 2.3.1.269). Genes: lnt (F0344_31760, A0A7G7BTB4), lnt (F0344_32795, A0A7G7BTT2)
  N-terminal S-1,2-diacyl-sn-glyceryl-L-cysteinyl-[lipoprotein] + a glycerophospholipid = N-acyl-S-1,2-diacyl-sn-glyceryl-L-cysteinyl-[lipoprotein] + a 2-acyl-sn-glycero-3-phospholipid + H(+) [RHEA:48228]
